Aminosugar metabolism in Anaerobiospirillum succiniciproducens DSM 640001
Subsystem of AGORA2 Anaerobiospirillum succiniciproducens DSM 640001, a genome-scale metabolic model of Anaerobiospirillum succiniciproducens DSM 640001, version 2.01. It holds 13 reactions and 16 genes.

- N-Acetyl-D-glucosamine 1-phosphate + H+ + UTP => Diphosphate + UDP-N-acetyl-alpha-D-glucosamine(2-) in the cytosol. UDP-N-Acetylglucosamine Diphosphorylase (EC 2.7.7.23), encoded by (g.207031.CDS.1205 and g.207031.CDS.1205) or (g.207031.CDS.72 or g.207031.CDS.576).
- UDP-N-acetyl-alpha-D-glucosamine(2-) <=> UDP-N-acetyl-D-galactosamine(2-) in the cytosol. UDP-N-Acetylglucosamine 4-Epimerase (EC 5.1.3.7), encoded by g.207031.CDS.444.
- (R)-3-Hydroxytetradecanoyl-[acyl-carrier protein] + UDP-N-acetyl-alpha-D-glucosamine(2-) <=> acyl carrier protein + UDP-3-O-(3-hydroxytetradecanoyl)-N-acetylglucosamine in the cytosol. UDP-N-acetylglucosamine acyltransferase (EC 2.3.1.129), encoded by g.207031.CDS.1836.
- Phosphoenolpyruvate + UDP-N-acetyl-alpha-D-glucosamine(2-) <=> phosphate + UDP-N-acetyl-3-O-(1-carboxyvinyl)-D-glucosamine in the cytosol. UDP-N-acetylglucosamine 1-carboxyvinyltransferase (EC 2.5.1.7), encoded by g.207031.CDS.2301.
- UDP-D-galactose(2-) => UDP-D-galacto-1,4-furanose in the cytosol. UDPgalactopyranose mutase (EC 5.4.99.9), encoded by g.207031.CDS.1031.
- N-acetyl-D-mannosamine + H2O + Phosphoenolpyruvate => N-acetylneuraminate + phosphate in the cytosol. N-acetylneuraminate synthase (EC 2.5.1.56, 4.1.3.19), encoded by g.207031.CDS.957.
- N-acetylneuraminate => N-acetyl-D-mannosamine + Pyruvate in the cytosol. N-Acetylneuraminate lyase (EC 4.1.3.3), encoded by g.207031.CDS.12 or g.207031.CDS.12.
- N-acetyl-D-mannosamine + ATP => N-acetyl-D-mannosamine 6-phosphate(2-) + ADP + H+ in the cytosol. N-Acetyl-D-Mannosamine Kinase (EC 2.7.1.60), encoded by g.207031.CDS.539.
- N-acetyl-D-mannosamine 6-phosphate(2-) <=> N-acetyl-D-glucosamine 6-phosphate(2-) in the cytosol. N-acetylmannosamine 6-phosphate epimerase (EC 5.1.3.9), encoded by g.207031.CDS.364.
- N-acetyl-D-glucosamine 6-phosphate(2-) + H2O => Acetate + D-Glucosamine 6-phosphate in the cytosol. N-Acetylglucosamine-6-Phosphate Deacetylase (EC 3.5.1.25), encoded by g.207031.CDS.1606 or g.207031.CDS.153.
- D-Glucosamine 6-phosphate + H2O => D-Fructose 6-phosphate + Ammonium in the cytosol. Glucosamine-6-Phosphate Deaminase (EC 3.5.99.6), encoded by g.207031.CDS.2152.
- D-Fructose 6-phosphate + L-glutamine => D-Glucosamine 6-phosphate + L-glutamate in the cytosol. Glutamine-Fructose-6-Phosphate Transaminase (EC 2.6.1.16), encoded by g.207031.CDS.597.
- N-acetylneuraminate + CTP => CMP-N-acetyl-beta-neuraminate(2-) + Diphosphate in the cytosol. CMP Sialic Acid Synthase (EC 2.7.7.43), encoded by g.207031.CDS.1493.

Genes: g.207031.CDS.957, g.207031.CDS.12, g.207031.CDS.1606, g.207031.CDS.153, g.207031.CDS.364, g.207031.CDS.539, g.207031.CDS.1493, g.207031.CDS.2152, g.207031.CDS.597, g.207031.CDS.444, g.207031.CDS.1836, g.207031.CDS.2301, g.207031.CDS.1205, g.207031.CDS.72, g.207031.CDS.576, g.207031.CDS.1031